# Pbr037068.1 targets

Organism: Pyrus bretschneideri
Source: PlantRegMap
Method: promoter motif matches that lie in conserved elements or pass the FunTFBS conservation filter

Targets with a functional binding site (FunTFBS) (11):
Pbr000881.1 Pbr003270.1 Pbr010229.1 Pbr012462.1 Pbr019135.1 Pbr025468.1 Pbr027964.1 Pbr030890.1 Pbr039424.1 Pbr039732.1 Pbr042127.1

Targets with a motif in a conserved element (28):
Pbr036967.1, Pbr022795.1, Pbr000530.1, Pbr022332.1, Pbr032210.1, Pbr041033.1, Pbr004710.1, Pbr037072.1, Pbr023943.1, Pbr022790.1, Pbr019573.3, Pbr008101.1, Pbr033308.1, Pbr011212.1, Pbr040504.1, Pbr017323.1, Pbr003155.1, Pbr022791.1, Pbr009702.1, Pbr023841.1, Pbr028890.2, Pbr015701.1, Pbr018027.1, Pbr020294.1, Pbr038923.1,
Pbr023819.1, Pbr014528.1, Pbr008256.1
